(R)-pantothenate biosynthesis in Actibacterium lipolyticum

Class: Cofactor biosynthesis. Proteins placed by automatic annotation (unreviewed entries).

Sub-pathway: (R)-pantoate from 3-methyl-2-oxobutanoate
Step 1 of 2: 3-methyl-2-oxobutanoate hydroxymethyltransferase (EC 2.1.2.11). Genes: panB (COL8621_00627, A0A238JMI0)
  (6R)-5,10-methylene-5,6,7,8-tetrahydrofolate + 3-methyl-2-oxobutanoate + H2O = 2-dehydropantoate + (6S)-5,6,7,8-tetrahydrofolate [RHEA:11824]

Sub-pathway: (R)-pantothenate from (R)-pantoate and beta-alanine
Step 1 of 1: pantoate--beta-alanine ligase (AMP-forming) (EC 6.3.2.1). Genes: panC (COL8621_00628, A0A238JMY6)
  (R)-pantoate + beta-alanine + ATP = (R)-pantothenate + AMP + diphosphate + H(+) [RHEA:10912]
